Cyanoamino acid metabolism - Ancylobacter novellus
KEGG pathway sno00460
Organism: Ancylobacter novellus (Prokaryotes > Bacteria > Alphaproteobacteria > Ancylobacter)
Projected from a reference pathway through KEGG orthologs, so not all of it need apply to this organism.
Class: Metabolism > Metabolism of other amino acids

Reactions:
  Formamide => Ammonia. Formamide + H2O <=> Formate + Ammonia (R00524, EC 3.5.1.49). Catalysed by formamidase: Snov_1175, Snov_2425.
  alpha-Aminopropiononitrile => Alanine. alpha-Aminopropiononitrile + 2 H2O <=> Alanine + Ammonia (R03542, EC 3.5.5.1). Catalysed by nitrilase: Snov_3713.
  gamma-Amino-gamma-cyanobutanoate => Glutamate. gamma-Amino-gamma-cyanobutanoate + 2 H2O <=> Glutamate + Ammonia (R01887, EC 3.5.5.1). Catalysed by nitrilase: Snov_3713.
  L-Asparagine => L-Aspartate. L-Asparagine + H2O <=> L-Aspartate + Ammonia (R00485, EC 3.5.1.1). Catalysed by L-asparaginase: Snov_3895.
  3-Cyano-L-alanine => gamma-Glutamyl-beta-cyanoalanine. 3-Cyano-L-alanine + L-Glutamate <=> gamma-Glutamyl-beta-cyanoalanine + H2O (R03970, EC 2.3.2.2). Catalysed by gamma-glutamyltranspeptidase / glutathione hydrolase: Snov_2427, Snov_3778.
  3-Aminopropiononitrile => gamma-Glutamyl-beta-aminopropiononitrile. 3-Aminopropiononitrile + L-Glutamate <=> gamma-Glutamyl-beta-aminopropiononitrile + H2O (R03971, EC 2.3.2.2). Catalysed by gamma-glutamyltranspeptidase / glutathione hydrolase: Snov_2427, Snov_3778.
  Dhurrin => (S)-4-Hydroxymandelonitrile. Dhurrin + H2O <=> (S)-4-Hydroxymandelonitrile + beta-D-Glucose (R10035, EC 3.2.1.21). Catalysed by beta-glucosidase: Snov_0470.
  Glycine <=> L-Serine. 5,10-Methylenetetrahydrofolate + Glycine + H2O <=> Tetrahydrofolate + L-Serine (R00945, EC 2.1.2.1). Catalysed by glycine hydroxymethyltransferase: Snov_0422, Snov_1652.
  Prunasin => Mandelonitrile. Prunasin + H2O <=> Mandelonitrile + D-Glucose (R02558, EC 3.2.1.21). Catalysed by beta-glucosidase: Snov_0470.
  Amygdalin => Prunasin. Prunasin + D-Glucose <=> Amygdalin + H2O (R02985, EC 3.2.1.21). Catalysed by beta-glucosidase: Snov_0470.
  Lotaustralin => (2R)-2-Hydroxy-2-methylbutanenitrile. Lotaustralin + H2O <=> (2R)-2-Hydroxy-2-methylbutanenitrile + beta-D-Glucose (R10039, EC 3.2.1.21). Catalysed by beta-glucosidase: Snov_0470.
  Linamarin => Acetone cyanohydrin. Linamarin + H2O <=> Acetone cyanohydrin + beta-D-Glucose (R10040, EC 3.2.1.21). Catalysed by beta-glucosidase: Snov_0470.
